A KEGG organism pathway
Organism: Maniola jurtina (meadow brown) (Eukaryotes > Animals > Insects > Lepidoptera)
The steps and any description are KEGG's general ones. This genome's genes are matched to them by orthology.

## Reactions
  [Protein]-L-serine + UDP-N-acetyl-D-galactosamine => Tn antigen. UDP-N-acetyl-D-galactosamine + [Protein]-L-serine <=> UDP + Tn antigen (R05907, EC 2.4.1.41). Catalysed by polypeptide N-acetylgalactosaminyltransferase: 123865894, Pgant2 (123869446), Pgant7 (123869942), Pgant9 (123872265), Pgant5 (123874002), 123874108, Pgant35A (123880647).
  Tn antigen => Thomsen-Friedenreich antigen. UDP-D-galactose + Tn antigen <=> UDP + Thomsen-Friedenreich antigen (R05908, EC 2.4.1.122). Catalysed by glycoprotein-N-acetylgalactosamine 3-beta-galactosyltransferase: C1GalTA (123872802).

This pathway is Mucin type O-glycan biosynthesis - Maniola jurtina (meadow brown).
KEGG pathway mju00512
Class: Metabolism > Glycan biosynthesis and metabolism

O-glycans are a class of glycans that modify serine or threonine residues of proteins. Biosynthesis of O-glycans starts from the transfer of N-acetylgalactosamine (GalNAc) to serine or threonine. The first GalNAc may be extended with sugars including galactose, N-acetylglucosamine, fucose, or sialic acid, but not mannose, glucose, or xylose. Depending on the sugars added, there are four common O-glycan core structures, cores 1 through 4, and an additional four, cores 5 though 8. Mucins are highly O-glycosylated glycoproteins ubiquitous in mucous secretions on cell surfaces and in body fluids. Mucin O-glycans can be branched, and many sugars or groups of sugars are antigenic. Important modifications of mucin O-glycans include O-acetylation of sialic acid and O-sulfation of galactose and N-acetylglucosamine.
